Organism: Bacillus infantis NRRL B-14911. Proteins placed by automatic annotation (unreviewed entries).

Sub-pathway: heme O from protoheme
Step 1 of 1: heme o synthase (EC 2.5.1.141). Genes: ctaB (N288_08950, U5LAI1)
  heme b + (2E,6E)-farnesyl diphosphate + H2O = Fe(II)-heme o + diphosphate [RHEA:28070]

Pathway: heme O biosynthesis (porphyrin-containing compound metabolism) in Bacillus infantis NRRL B-14911.
